DTTP biosynthesis in Pseudosporangium ferrugineum

Class: Pyrimidine metabolism. Proteins placed by automatic annotation (unreviewed entries).

Member: thymidylate synthase (EC 2.1.1.45). Genes: thyA (CLV70_113120, A0A2T0RU80)
  dUMP + (6R)-5,10-methylene-5,6,7,8-tetrahydrofolate = 7,8-dihydrofolate + dTMP [RHEA:12104]
